# Lipoic acid metabolism - Altererythrobacter arenosus
KEGG pathway altc00785
Organism: Altererythrobacter arenosus (Prokaryotes > Bacteria > Alphaproteobacteria > Altererythrobacter)
The steps and any description are KEGG's general ones. This genome's genes are matched to them by orthology.
Only part of this genome's gene assignments is listed here.
Class: Metabolism > Metabolism of cofactors and vitamins

## Lipoic acid biosynthesis, plants and bacteria, octanoyl-ACP => dihydrolipoyl-E2/H (module M00881, complete in this genome)
Step 1: Octanoyl-[acp] => [Lipoyl-carrier protein E2]-N6-octanoyl-L-lysine. Octanoyl-[acp] + Lipoyl-carrier protein E2 <=> [Lipoyl-carrier protein E2]-N6-octanoyl-L-lysine + Acyl-carrier protein (R12427, EC 2.3.1.181). Catalysed by lipoyl(octanoyl) transferase: lipB (P7228_03635).
Step 2: [Lipoyl-carrier protein E2]-N6-octanoyl-L-lysine => Enzyme N6-(dihydrolipoyl)lysine. [Lipoyl-carrier protein E2]-N6-octanoyl-L-lysine + [Fe-S] cluster scaffold protein carrying a [4Fe-4S]2+ cluster + 2 S-Adenosyl-L-methionine + 2 Reduced [2Fe-2S] ferredoxin + 8 H+ <=> Enzyme N6-(dihydrolipoyl)lysine + [Fe-S] cluster scaffold protein + 2 Hydrogen sulfide + 4 Fe2+ + 2 L-Methionine + 2 5'-Deoxyadenosine + 2 Oxidized [2Fe-2S] ferredoxin (R12423, EC 2.8.1.8). Catalysed by lipoyl synthase: lipA (P7228_14010).
Step 3: From the substrate of step 1: Octanoyl-[acp] => [Glycine cleavage system H]-N6-octanoyl-L-lysine. Octanoyl-[acp] + Glycine cleavage system H <=> [Glycine cleavage system H]-N6-octanoyl-L-lysine + Acyl-carrier protein (R12428, EC 2.3.1.181). Catalysed by lipoyl(octanoyl) transferase: lipB.
Step 4: [Glycine cleavage system H]-N6-octanoyl-L-lysine => Dihydrolipoylprotein. [Glycine cleavage system H]-N6-octanoyl-L-lysine + [Fe-S] cluster scaffold protein carrying a [4Fe-4S]2+ cluster + 2 S-Adenosyl-L-methionine + 2 Reduced [2Fe-2S] ferredoxin + 8 H+ <=> Dihydrolipoylprotein + [Fe-S] cluster scaffold protein + 2 Hydrogen sulfide + 4 Fe2+ + 2 L-Methionine + 2 5'-Deoxyadenosine + 2 Oxidized [2Fe-2S] ferredoxin (R12424, EC 2.8.1.8). Catalysed by lipoyl synthase: lipA.

## Glycine cleavage system (module M00621, partly present)
Step 1: Glycine + Lipoylprotein <=> [Protein]-S8-aminomethyldihydrolipoyllysine + CO2 (R03425, EC 1.4.4.2). Catalysed by glycine cleavage system P protein (glycine dehydrogenase) subunit 1: gcvPA (P7228_09220).
Step 2: [Protein]-S8-aminomethyldihydrolipoyllysine + Tetrahydrofolate <=> Dihydrolipoylprotein + 5,10-Methylenetetrahydrofolate + Ammonia (R04125, EC 2.1.2.10). Catalysed by glycine cleavage system T protein (aminomethyltransferase): gcvT (P7228_09210).
Step 3: Dihydrolipoylprotein <=> Lipoylprotein. Dihydrolipoylprotein + NAD+ <=> Lipoylprotein + NADH + H+ (R03815, EC 1.8.1.4). Catalysed by dihydrolipoyl dehydrogenase: lpdA (P7228_11845), lpdA (P7228_13865).
Step 4: From the substrate of step 2: Glycine + Tetrahydrofolate => Ammonia + 5,10-Methylenetetrahydrofolate. Glycine + Tetrahydrofolate + NAD+ <=> 5,10-Methylenetetrahydrofolate + Ammonia + CO2 + NADH + H+ (R01221, EC 1.4.1.27). Catalysed by glycine cleavage system P protein (glycine dehydrogenase) subunit 1: gcvPA; dihydrolipoyl dehydrogenase: lpdA; glycine cleavage system T protein (aminomethyltransferase): gcvT; glycine cleavage system H protein: gcvH (P7228_09215).

## Further reactions
- Pyruvate + Thiamin diphosphate => 2-(alpha-Hydroxyethyl)thiamine diphosphate. Pyruvate + Thiamin diphosphate <=> 2-(alpha-Hydroxyethyl)thiamine diphosphate + CO2 (R00014, EC 1.2.4.1). Catalysed by pyruvate dehydrogenase E1 component subunit alpha: pdhA (P7228_14095).
- 2-(alpha-Hydroxyethyl)thiamine diphosphate + Enzyme N6-(lipoyl)lysine <=> [Dihydrolipoyllysine-residue acetyltransferase] S-acetyldihydrolipoyllysine + Thiamin diphosphate (R03270, EC 1.2.4.1). Catalysed by pyruvate dehydrogenase E1 component subunit alpha: pdhA.
- Enzyme N6-(dihydrolipoyl)lysine <=> Enzyme N6-(lipoyl)lysine. Enzyme N6-(dihydrolipoyl)lysine + NAD+ <=> Enzyme N6-(lipoyl)lysine + NADH + H+ (R07618, EC 1.8.1.4). Catalysed by dihydrolipoyl dehydrogenase: lpdA.
- 2-Oxoglutarate + Thiamin diphosphate => 3-Carboxy-1-hydroxypropyl-ThPP. 2-Oxoglutarate + Thiamin diphosphate <=> 3-Carboxy-1-hydroxypropyl-ThPP + CO2 (R00621, EC 1.2.4.2). Catalysed by 2-oxoglutarate dehydrogenase E1 component: P7228_11860.
- 3-Carboxy-1-hydroxypropyl-ThPP + Enzyme N6-(lipoyl)lysine <=> [Dihydrolipoyllysine-residue succinyltransferase] S-succinyldihydrolipoyllysine + Thiamin diphosphate (R03316, EC 1.2.4.2). Catalysed by 2-oxoglutarate dehydrogenase E1 component: P7228_11860.
- [Dihydrolipoyllysine-residue succinyltransferase] S-glutaryldihydrolipoyllysine => Enzyme N6-(dihydrolipoyl)lysine + Glutaryl-CoA. Glutaryl-CoA + Enzyme N6-(dihydrolipoyl)lysine <=> CoA + [Dihydrolipoyllysine-residue succinyltransferase] S-glutaryldihydrolipoyllysine (R02571, EC 2.3.1.61). Catalysed by 2-oxoglutarate dehydrogenase E2 component (dihydrolipoamide succinyltransferase): odhB (P7228_11855).
- [Dihydrolipoyllysine-residue succinyltransferase] S-succinyldihydrolipoyllysine => Succinyl-CoA + Enzyme N6-(dihydrolipoyl)lysine. Succinyl-CoA + Enzyme N6-(dihydrolipoyl)lysine <=> CoA + [Dihydrolipoyllysine-residue succinyltransferase] S-succinyldihydrolipoyllysine (R02570, EC 2.3.1.61). Catalysed by 2-oxoglutarate dehydrogenase E2 component (dihydrolipoamide succinyltransferase): odhB.

## Modules complete in this genome
- Lipoic acid biosynthesis, plants and bacteria, octanoyl-ACP => dihydrolipoyl-E2/H (M00881)
